# Protein homeostasis (part 1 of 2)

Organism: Solanum tuberosum
Source: MapMan bin assignment (Mercator4 v7, UniTato)

Protein homeostasis > ubiquitin-proteasome system (1027):
Soltu.DM.02G005750, Soltu.DM.11G003600, Soltu.DM.01G035840, Soltu.DM.07G027970, Soltu.DM.12G007200, Soltu.DM.04G011060, Soltu.DM.04G030170, Soltu.DM.02G012120, Soltu.DM.02G027000, Soltu.DM.01G048770, Soltu.DM.01G022580, Soltu.DM.02G032890, Sotub01g046670, Soltu.DM.09G014970, Soltu.DM.08G021470, Soltu.DM.05G003900, Soltu.DM.01G025820, Soltu.DM.06G001070, Soltu.DM.01G038820, Soltu.DM.01G032420, Soltu.DM.03G026880, Sotub01g010650, Soltu.DM.04G002520, Soltu.DM.12G019130, Soltu.DM.06G009790,
Soltu.DM.12G025940, PGSC0003DMG400045645, Soltu.DM.02G025000, Soltu.DM.09G008500, Soltu.DM.05G025070, Soltu.DM.01G050270, Soltu.DM.05G001980, Soltu.DM.12G023260, Soltu.DM.03G014980, Soltu.DM.02G017860, Soltu.DM.05G001080, Soltu.DM.01G011530, Soltu.DM.03G031950, Soltu.DM.06G024050, Soltu.DM.04G034790, Soltu.DM.05G024060, PGSC0003DMG400036247, Soltu.DM.06G009100, Soltu.DM.04G030810, Soltu.DM.01G021450, Soltu.DM.11G019280, Soltu.DM.02G018400, Soltu.DM.02G009920, Soltu.DM.03G034560, Soltu.DM.11G020950,
Soltu.DM.01G038320, Soltu.DM.12G005860, Soltu.DM.11G020370, Soltu.DM.01G044210, Soltu.DM.11G021790, PGSC0003DMG402014333, Soltu.DM.06G026250, Soltu.DM.08G016710, Soltu.DM.04G024060, Soltu.DM.11G007670, Soltu.DM.06G026960, Soltu.DM.11G019050, Soltu.DM.12G028090, Soltu.DM.11G000580, Soltu.DM.05G026860, Soltu.DM.12G005460, Soltu.DM.04G027410, Soltu.DM.06G002470, Soltu.DM.06G002760, Soltu.DM.11G011290, Soltu.DM.09G017670, Soltu.DM.01G035140, Soltu.DM.03G018360, Soltu.DM.06G030130, Soltu.DM.11G004340,
Soltu.DM.10G022190, Soltu.DM.12G009090, Soltu.DM.08G000650, Soltu.DM.02G031020, Soltu.DM.03G026400, Soltu.DM.01G018520, Soltu.DM.10G020010, Soltu.DM.07G020440, Soltu.DM.12G000180, Soltu.DM.01G022150, Soltu.DM.02G019990, Soltu.DM.11G026380, Soltu.DM.03G004840, Soltu.DM.01G044850, Soltu.DM.12G012770, Soltu.DM.04G011030, Soltu.DM.04G030370, Sotub11g025270, Soltu.DM.09G002940, Soltu.DM.02G002620, Soltu.DM.06G014210, Soltu.DM.02G015230, Soltu.DM.11G010670, Soltu.DM.11G026130, Soltu.DM.06G033920,
Soltu.DM.06G034820, Soltu.DM.03G024720, Soltu.DM.04G031590, Soltu.DM.11G004110, Soltu.DM.01G033860, Soltu.DM.11G015380, Soltu.DM.08G018420, Soltu.DM.04G037790, Soltu.DM.06G034740, Soltu.DM.01G026440, Soltu.DM.03G009820, Soltu.DM.02G018420, Soltu.DM.12G005480, Soltu.DM.09G001470, Soltu.DM.05G025630, Soltu.DM.12G001930, Soltu.DM.06G028310, Soltu.DM.09G021390, Soltu.DM.07G000560, Soltu.DM.09G014590, Soltu.DM.01G043820, Soltu.DM.09G008470, Soltu.DM.05G024670, Soltu.DM.02G033290, Soltu.DM.06G022160,
Sotub06g032920, Soltu.DM.10G002310, Soltu.DM.07G019810, Soltu.DM.12G014870, PGSC0003DMG400012740, Soltu.DM.03G005720, Soltu.DM.01G034940, Sotub12g017390, Soltu.DM.04G019920, Soltu.DM.02G018210, Soltu.DM.07G000570, Soltu.DM.01G009930, Soltu.DM.02G000800, Soltu.DM.01G047400, Soltu.DM.03G012380, Soltu.DM.01G026710, Soltu.DM.01G023350, Soltu.DM.01G005950, Soltu.DM.04G007660, Soltu.DM.02G031790, Soltu.DM.04G030630, Soltu.DM.02G018650, Soltu.DM.05G001590, Soltu.DM.04G023340, Soltu.DM.08G006060,
Soltu.DM.01G037540, Soltu.DM.07G027600, PGSC0003DMG400033700, Sotub03g021370, Soltu.DM.11G004840, Soltu.DM.03G011340, Soltu.DM.06G002220, Soltu.DM.08G003950, Soltu.DM.03G002270, Soltu.DM.12G025210, Soltu.DM.09G014290, Soltu.DM.02G004920, Soltu.DM.06G022170, Soltu.DM.01G002790, Soltu.DM.05G008330, Soltu.DM.06G002730, Sotub01g025810, Soltu.DM.04G023070, Soltu.DM.04G027120, Soltu.DM.03G009830, Soltu.DM.03G023200, Soltu.DM.01G051020, Soltu.DM.01G034280, Soltu.DM.09G027340, Soltu.DM.01G042890,
Soltu.DM.12G028210, Soltu.DM.03G004160, Soltu.DM.04G031290, Soltu.DM.01G022800, Soltu.DM.04G010820, Soltu.DM.04G011040, Soltu.DM.07G028100, Soltu.DM.07G028180, Soltu.DM.09G003030, Soltu.DM.03G033730, Soltu.DM.09G019870, Soltu.DM.06G030120, Soltu.DM.02G025710, Soltu.DM.10G004220, Soltu.DM.04G022920, Soltu.DM.05G025080, Soltu.DM.02G007630, Soltu.DM.03G024870, Soltu.DM.05G022940, Soltu.DM.09G022320, Soltu.DM.11G004500, Soltu.DM.07G026250, Soltu.DM.04G012900, Soltu.DM.11G010170, Soltu.DM.03G003460,
Soltu.DM.06G028810, Soltu.DM.02G033890, Soltu.DM.02G029870, Soltu.DM.02G020640, Soltu.DM.01G051200, Soltu.DM.10G001670, Soltu.DM.11G004490, Soltu.DM.04G037650, Soltu.DM.01G051420, Soltu.DM.09G017990, Soltu.DM.09G004500, Soltu.DM.03G004860, Soltu.DM.04G023460, Soltu.DM.02G027670, Soltu.DM.05G003350, Soltu.DM.09G008510, Soltu.DM.06G026550, Soltu.DM.02G008020, Soltu.DM.01G025830, Soltu.DM.09G002140, Soltu.DM.06G025870, Soltu.DM.02G006470, Soltu.DM.06G010640, Soltu.DM.01G039510, Soltu.DM.05G014320,
Soltu.DM.01G033900, Soltu.DM.02G022800, Soltu.DM.10G027320, Soltu.DM.06G027900, Soltu.DM.06G002080, Soltu.DM.09G006160, Soltu.DM.09G018730, Soltu.DM.01G014620, Soltu.DM.05G026030, Soltu.DM.02G018460, Soltu.DM.09G028820, Soltu.DM.01G035340, Soltu.DM.12G012760, Soltu.DM.01G032620, Soltu.DM.06G029320, Soltu.DM.01G026000, Soltu.DM.01G003350, Soltu.DM.05G004550, Soltu.DM.03G026410, Soltu.DM.05G000880, Soltu.DM.07G002780, Soltu.DM.02G018410, Soltu.DM.02G034400, Soltu.DM.02G028380, Soltu.DM.10G029690,
Soltu.DM.08G021230, Soltu.DM.09G005530, Soltu.DM.02G021480, Soltu.DM.05G000750, Soltu.DM.10G011750, Soltu.DM.05G016950, Soltu.DM.03G033050, Soltu.DM.01G002760, Soltu.DM.03G017280, Soltu.DM.11G015390, Soltu.DM.08G014370, Soltu.DM.04G004580, Soltu.DM.10G019180, Soltu.DM.04G005860, Soltu.DM.07G023970, Soltu.DM.04G003480, Soltu.DM.06G035040, Soltu.DM.11G008320, Soltu.DM.01G032450, Soltu.DM.10G004230, Soltu.DM.11G022540, Soltu.DM.02G013550, Soltu.DM.10G011850, Soltu.DM.01G033690, Soltu.DM.05G024700,
Soltu.DM.09G022870, Soltu.DM.10G023840, Soltu.DM.01G001200, Soltu.DM.09G000730, Soltu.DM.10G025570, Soltu.DM.02G026550, Soltu.DM.06G005550, Soltu.DM.08G025050, Soltu.DM.07G027790, Soltu.DM.03G028260, Soltu.DM.02G017730, Soltu.DM.05G000150, Soltu.DM.10G000680, Soltu.DM.10G015680, Soltu.DM.01G049150, Soltu.DM.01G002620, Soltu.DM.08G000660, Soltu.DM.03G033240, Soltu.DM.02G006990, Soltu.DM.01G023810, Soltu.DM.11G008460, Soltu.DM.12G005790, LOC102594483, Soltu.DM.05G023130, Soltu.DM.12G027400,
Soltu.DM.02G008910, Soltu.DM.12G026190, Soltu.DM.11G001010, Soltu.DM.11G022080, Soltu.DM.08G029610, Soltu.DM.09G006540, Soltu.DM.10G026820, Soltu.DM.01G006420, Soltu.DM.12G013970, Soltu.DM.09G005970, Soltu.DM.04G032540, Soltu.DM.03G022450, Soltu.DM.09G017950, Soltu.DM.02G033910, Soltu.DM.02G018450, Soltu.DM.06G022500, Sotub12g017070, Soltu.DM.01G011550, Soltu.DM.06G022320, Soltu.DM.06G027500, Soltu.DM.02G023340, Soltu.DM.02G028500, Soltu.DM.02G010710, Soltu.DM.06G009020, Soltu.DM.06G028690,
Soltu.DM.10G026230, Soltu.DM.04G003390, Soltu.DM.11G004330, Soltu.DM.07G025540, Soltu.DM.06G003030, Soltu.DM.06G013810, Soltu.DM.10G025750, Soltu.DM.02G024570, Soltu.DM.01G032440, Soltu.DM.02G032560, Soltu.DM.05G010500, Soltu.DM.06G033460, Soltu.DM.02G024750, Soltu.DM.06G011440, Soltu.DM.01G022120, Soltu.DM.07G016510, Soltu.DM.06G015650, Soltu.DM.10G024930, Soltu.DM.02G029950, Soltu.DM.04G015040, Soltu.DM.12G016650, Soltu.DM.11G013100, Soltu.DM.04G029150, Soltu.DM.07G026570, Soltu.DM.10G007030,
Soltu.DM.11G025580, Soltu.DM.02G023660, Soltu.DM.04G037800, Soltu.DM.01G002830, Soltu.DM.01G048900, Soltu.DM.11G003350, Soltu.DM.11G015400, Soltu.DM.03G004170, Soltu.DM.01G019860, Soltu.DM.12G021660, Soltu.DM.02G011020, Soltu.DM.05G024460, Sotub10g028980, Soltu.DM.01G023290, Soltu.DM.10G021100, Soltu.DM.09G022900, Soltu.DM.09G028850, Soltu.DM.10G023320, Soltu.DM.10G021040, Soltu.DM.12G016690, Soltu.DM.12G023890, Soltu.DM.09G005580, Soltu.DM.06G001220, Soltu.DM.12G001390, Soltu.DM.10G005870,
Soltu.DM.12G002310, Soltu.DM.02G018380, Soltu.DM.01G034510, Soltu.DM.07G003480, Soltu.DM.11G004310, Soltu.DM.11G008050, Soltu.DM.03G001100, Soltu.DM.10G023220, Soltu.DM.04G008520, Soltu.DM.05G000460, Soltu.DM.11G017740, Soltu.DM.01G001740, Soltu.DM.10G011690, Soltu.DM.08G029590, Soltu.DM.04G022430, Soltu.DM.02G025010, Soltu.DM.10G004900, Soltu.DM.09G016850, Soltu.DM.03G032080, Soltu.DM.02G029030, Soltu.DM.04G031710, Soltu.DM.12G012740, Soltu.DM.11G020940, Soltu.DM.01G027620, Soltu.DM.04G028810,
Soltu.DM.02G031100, Soltu.DM.02G021520, Soltu.DM.06G031430, Soltu.DM.07G014930, Soltu.DM.01G000240, Soltu.DM.11G021150, Soltu.DM.12G012780, Soltu.DM.08G005580, Soltu.DM.04G034050, Soltu.DM.03G037520, Soltu.DM.01G024380, Soltu.DM.02G003900, Soltu.DM.12G009750, Soltu.DM.06G032900, Soltu.DM.12G016710, Soltu.DM.07G002790, Soltu.DM.11G020360, Soltu.DM.06G003960, Soltu.DM.07G006080, Soltu.DM.09G001110, Soltu.DM.06G024530, Soltu.DM.11G009940, Soltu.DM.01G048830, Soltu.DM.10G016260, Soltu.DM.09G023640,
Soltu.DM.04G025280, Soltu.DM.01G005650, Soltu.DM.02G030550, Soltu.DM.03G027010, Soltu.DM.03G018770, Soltu.DM.03G005830, Soltu.DM.03G017220, Soltu.DM.08G008350, Soltu.DM.09G003650, Soltu.DM.02G018370, Soltu.DM.02G019270, Soltu.DM.11G004480, Soltu.DM.01G044450, Soltu.DM.01G000770, Soltu.DM.09G020590, Soltu.DM.01G032500, LOC102605397, Soltu.DM.06G005690, Soltu.DM.05G021530, Soltu.DM.09G031540, Soltu.DM.05G020180, Soltu.DM.01G016910, Soltu.DM.03G009010, Soltu.DM.01G028270, Soltu.DM.03G030050,
Soltu.DM.07G001470, Soltu.DM.01G044910, Soltu.DM.07G020000, Soltu.DM.04G032330, Soltu.DM.05G019160, Soltu.DM.06G026090, Soltu.DM.02G018430, Soltu.DM.06G029610, Soltu.DM.08G028610, Soltu.DM.10G030410, Soltu.DM.05G023830, Soltu.DM.12G012750, Soltu.DM.01G022880, Soltu.DM.01G051260, Soltu.DM.09G019780, Soltu.DM.02G034000, Soltu.DM.05G016680, Soltu.DM.11G009070, Soltu.DM.03G003580, Soltu.DM.12G027360, Soltu.DM.11G024750, Soltu.DM.02G031940, Sotub04g026940, Soltu.DM.08G028680, Soltu.DM.03G026990,
Soltu.DM.01G002810, Soltu.DM.07G004610, Soltu.DM.12G022780, Soltu.DM.06G018150, Soltu.DM.09G003300, Soltu.DM.04G026540, Soltu.DM.01G029440, Soltu.DM.05G024680, Soltu.DM.09G003010, Soltu.DM.04G005840, Soltu.DM.05G020800, Soltu.DM.03G033480, Soltu.DM.07G024380, Soltu.DM.12G029670, Soltu.DM.03G003350, Soltu.DM.07G016390, Soltu.DM.08G018860, Soltu.DM.03G009020, Soltu.DM.02G002070, Soltu.DM.02G032980, Soltu.DM.12G020680, Soltu.DM.11G008300, Soltu.DM.09G009000, Soltu.DM.10G024940, Soltu.DM.02G019420,
Soltu.DM.02G031960, Soltu.DM.09G008450, Soltu.DM.05G021380, Soltu.DM.01G049920, Soltu.DM.04G034920, Soltu.DM.06G002270, Soltu.DM.01G021840, Soltu.DM.01G010740, Soltu.DM.12G023620, Soltu.DM.01G011790, Soltu.DM.08G017020, Soltu.DM.03G031260, Soltu.DM.02G007950, Soltu.DM.02G013520, Soltu.DM.07G014540, Soltu.DM.01G024790, Soltu.DM.10G011630, Soltu.DM.12G005510, Soltu.DM.03G003530, Soltu.DM.10G005730, Soltu.DM.11G014240, Soltu.DM.12G026160, Soltu.DM.11G024730, Soltu.DM.06G014390, Soltu.DM.04G016860,
Soltu.DM.01G002820, Soltu.DM.09G005980, Soltu.DM.06G013230, Soltu.DM.01G032370, Soltu.DM.03G017230, Soltu.DM.09G028990, Soltu.DM.12G001640, Soltu.DM.09G026490, Soltu.DM.11G022300, Soltu.DM.06G028140, Soltu.DM.10G017520, Soltu.DM.01G033500, Soltu.DM.05G022990, Soltu.DM.01G047350, Soltu.DM.03G002380, Soltu.DM.01G010100, Soltu.DM.11G014260, Soltu.DM.08G008130, Soltu.DM.12G006750, Soltu.DM.06G014610, Soltu.DM.04G003350, Soltu.DM.11G023820, Soltu.DM.10G021950, Soltu.DM.08G014880, Soltu.DM.03G026480,
Soltu.DM.12G029890, Soltu.DM.06G026390, Soltu.DM.01G049000, Soltu.DM.03G003550, Soltu.DM.06G032930, Soltu.DM.03G027620, Soltu.DM.03G004140, Soltu.DM.06G005850, Soltu.DM.01G022100, Soltu.DM.03G016880, Soltu.DM.05G005390, Soltu.DM.01G024010, Soltu.DM.05G019840, Soltu.DM.03G017350, Soltu.DM.02G025540, Soltu.DM.10G006180, Soltu.DM.12G004260, Soltu.DM.02G018390, Soltu.DM.04G007600, Soltu.DM.01G051500, Soltu.DM.02G032710, Soltu.DM.10G000740, Soltu.DM.06G002930, Soltu.DM.07G000800, Soltu.DM.02G023490,
Soltu.DM.12G019670, Soltu.DM.01G047340, Soltu.DM.09G023040, Soltu.DM.04G029220, Soltu.DM.01G051190, Soltu.DM.02G033570, Soltu.DM.04G037630, Soltu.DM.03G021000, Soltu.DM.05G010480, Soltu.DM.03G016870, Soltu.DM.09G026770, Soltu.DM.05G000490, Soltu.DM.01G047290, Soltu.DM.06G022130, Soltu.DM.03G025320, Soltu.DM.03G003500, Soltu.DM.03G034290, Soltu.DM.07G027950, Soltu.DM.11G020310, Soltu.DM.11G023170, Soltu.DM.01G028240, Soltu.DM.04G037350, Soltu.DM.07G001460, Soltu.DM.10G001650, Soltu.DM.03G024070,
Soltu.DM.07G012050, Soltu.DM.09G005270, Soltu.DM.04G016280, Soltu.DM.02G005060, Soltu.DM.01G045100, Soltu.DM.01G002800, Soltu.DM.03G001340, Soltu.DM.07G022580, Soltu.DM.06G029520, Soltu.DM.08G006750, Soltu.DM.07G002830, Soltu.DM.08G029900, Soltu.DM.01G049910, Soltu.DM.04G037510, Soltu.DM.10G003980, Soltu.DM.09G018770, LOC102590758, Soltu.DM.02G008980, Soltu.DM.11G020000, Soltu.DM.06G000720, Soltu.DM.04G017410, Soltu.DM.02G021860, Soltu.DM.08G000670, Soltu.DM.07G010500, Sotub06g006640,
Soltu.DM.08G022610, PGSC0003DMG401011946, Soltu.DM.10G002790, Soltu.DM.03G037470, Soltu.DM.11G007470, Soltu.DM.04G033370, Soltu.DM.03G037450, Soltu.DM.10G017610, Soltu.DM.12G004890, Soltu.DM.11G025820, Soltu.DM.12G008740, Soltu.DM.06G008660, Soltu.DM.12G004840, Soltu.DM.01G036610, Soltu.DM.03G034520, PGSC0003DMG400031298, Soltu.DM.11G009050, Soltu.DM.03G017970, Soltu.DM.03G014660, Soltu.DM.03G025060, Soltu.DM.08G006370, Soltu.DM.06G031920, Sotub01g010670, Soltu.DM.07G006280, Soltu.DM.04G007420,
Soltu.DM.04G019890, Soltu.DM.05G022360, Soltu.DM.03G017100, Soltu.DM.01G029270, Soltu.DM.03G025100, Soltu.DM.01G006410, Soltu.DM.11G016290, Soltu.DM.03G003240, Soltu.DM.04G008280, Sotub01g014600, Soltu.DM.02G012900, Soltu.DM.02G031170, Soltu.DM.10G005410, Soltu.DM.01G011770, Soltu.DM.12G021060, Soltu.DM.07G023710, Soltu.DM.10G019930, LOC102579870, Soltu.DM.10G030270, Soltu.DM.02G030480, Soltu.DM.04G007010, Soltu.DM.01G002720, Soltu.DM.08G012200, Soltu.DM.07G028060, Soltu.DM.08G024210,
Soltu.DM.07G023520, Soltu.DM.04G005940, LOC102586148, Soltu.DM.12G012790, Soltu.DM.04G019900, Soltu.DM.04G034980, Soltu.DM.10G000650, Soltu.DM.03G022950, Soltu.DM.07G020210, Soltu.DM.06G031440, Soltu.DM.09G025540, Soltu.DM.01G002750, Soltu.DM.03G037260, Soltu.DM.04G030340, Soltu.DM.03G032000, Soltu.DM.03G018000, Soltu.DM.08G015870, Soltu.DM.10G024650, Soltu.DM.11G025040, Soltu.DM.01G001370, Soltu.DM.04G008530, Soltu.DM.05G005120, Soltu.DM.07G016870, Soltu.DM.02G009090, Soltu.DM.11G024540,
Soltu.DM.03G008440, Soltu.DM.11G003330, Soltu.DM.01G005890, Soltu.DM.08G028580, Soltu.DM.12G020720, Soltu.DM.01G049800, Soltu.DM.07G014500, Soltu.DM.07G020810, Soltu.DM.07G003020, Soltu.DM.12G027370, Soltu.DM.02G029990, Soltu.DM.05G013250, Soltu.DM.01G034440, Soltu.DM.05G011930, Soltu.DM.01G031710, Soltu.DM.01G015840, Soltu.DM.10G000830, Soltu.DM.12G005320, Soltu.DM.03G026260, Soltu.DM.03G025980, Soltu.DM.01G001180, Soltu.DM.11G025260, Soltu.DM.01G023150, Soltu.DM.05G009910, Soltu.DM.09G019980,
Soltu.DM.07G023900, Soltu.DM.11G011280, Soltu.DM.01G024770, Sotub03g034630, Soltu.DM.12G028180, LOC102600779, Soltu.DM.07G013750, Soltu.DM.09G010330, Soltu.DM.09G020600, Soltu.DM.02G028250, Soltu.DM.06G006080, Soltu.DM.02G002650, Soltu.DM.02G031150, Soltu.DM.01G003250, Soltu.DM.10G001040, Soltu.DM.08G004620, Soltu.DM.09G017280, Soltu.DM.12G024790, Soltu.DM.08G024100, Soltu.DM.12G019180, Soltu.DM.09G004620, Soltu.DM.04G024090, Soltu.DM.10G017590, Soltu.DM.05G006150, Soltu.DM.09G002270,
Soltu.DM.05G008830, Soltu.DM.08G004520, Soltu.DM.01G039710, Soltu.DM.10G017580, Soltu.DM.01G029170, Soltu.DM.08G028130, Soltu.DM.11G025590, Sotub12g019770, Soltu.DM.11G014250, Soltu.DM.04G035910, Soltu.DM.11G008560, Soltu.DM.10G003740, Soltu.DM.09G021140, Soltu.DM.01G031070, Soltu.DM.12G009740, Soltu.DM.10G005800, Sotub09g020010, Soltu.DM.01G003970, Soltu.DM.12G006730, Soltu.DM.02G018440, Soltu.DM.06G001040, Soltu.DM.02G008000, Sotub11g006350, Soltu.DM.08G004440, Soltu.DM.11G018680,
Soltu.DM.12G023350, Sotub11g020070, Soltu.DM.01G029970, Soltu.DM.09G005820, Soltu.DM.06G012560, Soltu.DM.08G004510, Soltu.DM.06G026950, Soltu.DM.01G044840, Soltu.DM.03G001090, Soltu.DM.12G004680, Soltu.DM.11G009260, Soltu.DM.05G023860, Soltu.DM.01G011540, Soltu.DM.01G044420, Soltu.DM.11G005320, Soltu.DM.05G008150, Soltu.DM.09G011290, Soltu.DM.01G034610, Soltu.DM.10G026240, Soltu.DM.03G010930, Soltu.DM.01G051450, Soltu.DM.01G005820, Soltu.DM.11G022680, Soltu.DM.10G026280, Soltu.DM.12G008470,
Soltu.DM.10G002340, Soltu.DM.10G000560, Soltu.DM.10G007010, Soltu.DM.05G013460, Soltu.DM.04G021220, Soltu.DM.10G001620, Soltu.DM.10G017640, Soltu.DM.03G017370, Soltu.DM.12G029640, Soltu.DM.06G035050, Soltu.DM.12G023430, Soltu.DM.05G017660, Soltu.DM.02G031200, Soltu.DM.01G051070, Soltu.DM.08G028600, Soltu.DM.11G007960, Soltu.DM.07G024960, Soltu.DM.12G027390, Soltu.DM.01G009870, Soltu.DM.10G003760, Soltu.DM.12G003990, Soltu.DM.11G022730, Soltu.DM.05G004720, Soltu.DM.12G014330, Soltu.DM.12G008280,
Soltu.DM.01G026050, Soltu.DM.12G003360, Sotub06g013900, Soltu.DM.04G013380, Soltu.DM.03G028100, Soltu.DM.10G002550, Soltu.DM.01G049780, Soltu.DM.02G012240, Soltu.DM.04G033430, Soltu.DM.01G035230, Soltu.DM.07G024280, Soltu.DM.10G024040, Sotub01g015100, Sotub03g005690, Sotub01g009150, Soltu.DM.04G005620, Soltu.DM.05G019750, Soltu.DM.04G001900, Soltu.DM.04G001260, Soltu.DM.09G024700, Soltu.DM.10G022010, Soltu.DM.12G027380, Soltu.DM.09G005140, Soltu.DM.02G005050, Soltu.DM.02G022380,
Soltu.DM.03G017300, Sotub09g028410, Soltu.DM.08G002090, Soltu.DM.06G015770, Soltu.DM.11G026660, Soltu.DM.11G018590, Soltu.DM.05G022260, Soltu.DM.01G032430, Soltu.DM.12G008220, Soltu.DM.06G033990, Soltu.DM.01G022260, Sotub10g011420, Soltu.DM.10G005670, Soltu.DM.01G042880, Soltu.DM.07G027420, Soltu.DM.03G028550, Soltu.DM.11G018530, Soltu.DM.10G025250, Soltu.DM.01G011830, Soltu.DM.08G029490, Soltu.DM.02G027750, Soltu.DM.04G002630, Soltu.DM.06G034470, Soltu.DM.02G009940, Soltu.DM.01G034230,
Soltu.DM.05G009690, Soltu.DM.01G022080, Soltu.DM.08G007390, Soltu.DM.01G050260, Soltu.DM.12G004880, Soltu.DM.03G028030, Soltu.DM.05G011500, Soltu.DM.09G015940, Soltu.DM.01G051250, Soltu.DM.09G027410, Soltu.DM.06G002750, Soltu.DM.11G025060, Soltu.DM.09G000450, Soltu.DM.03G017340, Soltu.DM.08G018390, Soltu.DM.05G008020, Soltu.DM.06G034860, Soltu.DM.03G037750, Soltu.DM.04G018020, Soltu.DM.12G000800, Soltu.DM.01G026160, Soltu.DM.10G022750, Soltu.DM.01G051030, Soltu.DM.06G018670, Soltu.DM.06G029220

Identifier: 19
Child terms with annotated genes: Protein homeostasis > ubiquitin-proteasome system (1027); Protein homeostasis > proteolysis (476); Protein homeostasis > protein quality control (211); Protein homeostasis > protein storage (37); 19 > 5 (1)
